Myo-inositol degradation into acetyl-CoA in Brochothrix campestris FSL F6-1037

Class: Polyol metabolism. Proteins placed by automatic annotation (unreviewed entries).

Sub-pathway: acetyl-CoA from myo-inositol
Step 1 of 7: inositol 2-dehydrogenase (EC 1.1.1.18); D-chiro-inositol 1-dehydrogenase (EC 1.1.1.369). Genes: iolG (BCAMP_01665, W7CYU2)
  myo-inositol + NAD(+) = scyllo-inosose + NADH + H(+) [RHEA:16949]
  1D-chiro-inositol + NAD(+) = scyllo-inosine + NADH + H(+) [RHEA:25832]
Step 2 of 7: myo-inosose-2 dehydratase (EC 4.2.1.44). Genes: iolE (BCAMP_01655, W7D9I7)
  scyllo-inosose = 3D-3,5/4-trihydroxycyclohexane-1,2-dione + H2O [RHEA:14065]
Step 5 of 7: 5-dehydro-2-deoxygluconokinase (EC 2.7.1.92). Genes: iolC (BCAMP_01645, W7D1V6)
  5-dehydro-2-deoxy-D-gluconate + ATP = 6-phospho-5-dehydro-2-deoxy-D-gluconate + ADP + H(+) [RHEA:13497]
Step 7 of 7: methylmalonate-semialdehyde dehydrogenase (CoA acylating) (EC 1.2.1.27). Genes: iolA (BCAMP_01635, W7CQK6)
  3-oxopropanoate + NAD(+) + CoA + H2O = hydrogencarbonate + acetyl-CoA + NADH + H(+) [RHEA:76615]
  2-methyl-3-oxopropanoate + NAD(+) + CoA + H2O = propanoyl-CoA + hydrogencarbonate + NADH + H(+) [RHEA:20804]
